# RNA processing > messenger ribonucleoparticle (mRNP) export > mRNP remodeling > LOS4 helicase-regulatory factor (GLE1)

Organism: Setaria viridis
Source: MapMan bin assignment (PLAZA 5.0)

Genes assigned to this bin (1):
- LOC117860145 (mRNA export factor GLE1)

Identifier: 16.10.3.2
Parent bin: RNA processing > messenger ribonucleoparticle (mRNP) export > mRNP remodeling
